Organism: Capsella grandiflora
Source: PlantRegMap
Method: promoter scan with the factor's binding motif, no further support

Genes with the motif in their promoter (117):
Cagra.0248s0038, Cagra.0535s0006, Cagra.0050s0001, Cagra.3346s0032, Cagra.0888s0016, Cagra.11658s0003, Cagra.0664s0052, Cagra.5458s0002, Cagra.4961s0004, Cagra.10834s0001, Cagra.1718s0010, Cagra.6845s0009, Cagra.0909s0016, Cagra.0179s0042, Cagra.1483s0001, Cagra.3262s0022, Cagra.0906s0014, Cagra.23916s0005, Cagra.1085s0058, Cagra.0917s0053, Cagra.0434s0003, Cagra.3793s0009, Cagra.10000s0004, Cagra.1226s0046, Cagra.0218s0002,
Cagra.5954s0019, Cagra.0114s0067, Cagra.4553s0026, Cagra.0417s0001, Cagra.1772s0022, Cagra.6372s0008, Cagra.3628s0011, Cagra.1504s0061, Cagra.4395s0192, Cagra.1189s0007, Cagra.1264s0002, Cagra.0876s0025, Cagra.0448s0020, Cagra.5249s0020, Cagra.4686s0012, Cagra.5647s0026, Cagra.1085s0057, Cagra.17103s0001, Cagra.1597s0009, Cagra.1062s0008, Cagra.18223s0002, Cagra.1618s0008, Cagra.10862s0003, Cagra.0248s0014, Cagra.4205s0004,
Cagra.2471s0032, Cagra.8632s0017, Cagra.1372s0022, Cagra.4395s0179, Cagra.17470s0004, Cagra.1329s0006, Cagra.0259s0005, Cagra.5414s0028, Cagra.1226s0045, Cagra.0255s0022, Cagra.1305s0011, Cagra.1194s0056, Cagra.1131s0015, Cagra.0255s0008, Cagra.8632s0016, Cagra.0906s0001, Cagra.0824s0029, Cagra.0993s0097, Cagra.0003s0025, Cagra.0684s0024, Cagra.0248s0039, Cagra.1195s0017, Cagra.20893s0008, Cagra.1226s0006, Cagra.30350s0001,
Cagra.1696s0010, Cagra.5647s0025, Cagra.0495s0023, Cagra.0568s0175, Cagra.1822s0022, Cagra.14711s0002, Cagra.0684s0014, Cagra.0179s0022, Cagra.0114s0064, Cagra.20893s0007, Cagra.1317s0017, Cagra.0430s0018, Cagra.0592s0001, Cagra.6181s0002, Cagra.0239s0032, Cagra.0897s0094, Cagra.1961s0094, Cagra.0897s0093, Cagra.4922s0001, Cagra.0402s0024, Cagra.1365s0063, Cagra.0686s0008, Cagra.0448s0021, Cagra.4538s0006, Cagra.1111s0004,
Cagra.5954s0018, Cagra.18092s0001, Cagra.1995s0008, Cagra.3467s0038, Cagra.5070s0009, Cagra.1725s0004, Cagra.0578s0027, Cagra.2623s0003, Cagra.23565s0012, Cagra.0296s0001, Cagra.2238s0027, Cagra.3373s0051, Cagra.5249s0001, Cagra.1696s0009, Cagra.4849s0012, Cagra.2897s0007, Cagra.1131s0016

Regulon: Cagra.1968s0070 targets
